Cyanoamino acid metabolism - Geitlerinema sp. PCC 7407
KEGG pathway gei00460
Organism: Geitlerinema sp. PCC 7407 (Prokaryotes > Bacteria > Cyanobacteriota > Geitlerinema)
Derived from the reference map by orthology, which does not show that the pathway is active here.
Only part of this genome's gene assignments is listed here.
Class: Metabolism > Metabolism of other amino acids

## Reactions
- L-Asparagine => L-Aspartate. L-Asparagine + H2O <=> L-Aspartate + Ammonia (R00485, EC 3.5.1.1). Catalysed by L-asparaginase / beta-aspartyl-peptidase: GEI7407_1040.
- Glycine <=> L-Serine. 5,10-Methylenetetrahydrofolate + Glycine + H2O <=> Tetrahydrofolate + L-Serine (R00945, EC 2.1.2.1). Catalysed by glycine hydroxymethyltransferase: GEI7407_0006.
